phytochromobilin biosynthesis

Organism: Arabidopsis lyrata
Source: AlyrataCyc enzyme list, placed on PMN pathways by enzyme name (computationally predicted pathway/genome database)

Steps:
1. protoheme + 3 dioxygen + 6 reduced ferredoxin [iron-sulfur] cluster + 8 H+ => biliverdin-IX-α + Fe2+ + carbon monoxide + 6 oxidized ferredoxin [iron-sulfur] cluster + 3 H2O (EC 1.14.15.20; RXN-17523)
   enzyme: heme oxygenase, encoded by AL2G18380, AL4G19660, AL2G28890, AL4G19410
2. biliverdin-IX-α + 2 reduced ferredoxin [iron-sulfur] cluster + 2 H+ => (3Z)-phytochromobilin + 2 oxidized ferredoxin [iron-sulfur] cluster (EC 1.3.7.4; 1.3.7.4-RXN)
   enzyme: phytochromobilin:ferredoxin oxidoreductase, encoded by AL3G20230, AL3G20260, AL1G44350
3. (3Z)-phytochromobilin => (3E)-phytochromobilin (EC 5.2.1; RXN-13968)
   no enzyme is linked to this step in the database

Genes (7): AL2G18380, AL4G19660, AL2G28890, AL4G19410, AL3G20230, AL3G20260, AL1G44350

Identifier: PWY-7170
Pathway class: Cofactor, Carrier, and Vitamin Biosynthesis
Linked pathways: protoheme -> heme b biosynthesis I (aerobic)
Evidence in the reference record: experimental
References: PMID 16428602

Summary (from the reference record of this pathway):
Phytochromes are photoreceptors that respond to red and far-red light in photosynthetic organisms. Phytochromes are dimeric proteins with each monomer covalently attached with a bilin chromophore [PMID 16387836, 20534495]. The plant bilin chromophore (3E)-phytochromobilin is synthesized from heme in the chloroplast. The assembly of phytochrome occurs in the cytoplasm. The committed step in phytochromobilin biosynthesis is catalyzed by heme oxygenase (HO). Although HOs with other regiospecificities were known from bacteria and insects, the Arabidopsis HOs were shown to only produce biliverdin (BV) IXalpha isomer from heme [PMID 19860740]. BV is subsequently reduced in plants to (3Z)- and (3E)-phytochromobilin [PMID 7744741]. It's not clear whether the isomerization of (3Z) to (3E)-phytochromobilin is enzyme catalyzed or spontaneous. Different BV reductases with unique double bond specificities found in different organisms divert BV to distinct end products, such as bilirubin in mammals, phycocyanobilin and phycoerythrobilin in cyanobacteria and red algae, and phytochromobilin in plants and green algae [PMID 11283349].
